Receptor: LYPD3
Organism: Bos taurus

Ligands in cell-cell communication lists:
AGR2: listed by ConnectomeDB2025; inferred from the human pair; PMID 32140067